# ABC transporters - Acinetobacter pseudolwoffii XMC5X702
KEGG pathway apse02010
Organism: Acinetobacter pseudolwoffii XMC5X702 (Prokaryotes > Bacteria > other Gammaproteobacteria > Moraxellales)
Projected from a reference pathway through KEGG orthologs, so not all of it need apply to this organism.
Only part of this genome's gene assignments is listed here.
Class: Environmental Information Processing > Membrane transport

[Interactions and regulation (reference wiring, genes placed by orthology)]
Orthophosphate is linked to pstC (relation type not given).
Zinc cation is linked to znuB (relation type not given).

[Genes]
pstC (LDO52_09395): phosphate transport system permease protein [K02037]
znuB (LDO52_00650): zinc transport system permease protein [K09816]
